Organism: Geodermatophilus normandii. Proteins placed by automatic annotation (unreviewed entries).

Sub-pathway: heme O from protoheme
Step 1 of 1: heme o synthase (EC 2.5.1.141). Genes: ctaB (JD79_02933, A0A317QLP8)
  heme b + (2E,6E)-farnesyl diphosphate + H2O = Fe(II)-heme o + diphosphate [RHEA:28070]

Pathway: heme O biosynthesis (porphyrin-containing compound metabolism) in Geodermatophilus normandii.
